Molybdopterin biosynthesis in Glacieibacterium frigidum

Class: Cofactor biosynthesis. Proteins placed by automatic annotation (unreviewed entries).

Member: molybdopterin synthase (EC 2.8.1.12). Genes: FMM06_04740 (A0A552UGW7)
  2 [molybdopterin-synthase sulfur-carrier protein]-C-terminal-Gly-aminoethanethioate + cyclic pyranopterin phosphate + H2O = molybdopterin + 2 [molybdopterin-synthase sulfur-carrier protein]-C-terminal Gly-Gly + 2 H(+) [RHEA:26333]
Member: molybdopterin molybdotransferase (EC 2.10.1.1). Genes: FMM06_11435 (A0A552U7X4)
  adenylyl-molybdopterin + molybdate = Mo-molybdopterin + AMP + H(+) [RHEA:35047]
Member: GTP 3',8-cyclase (EC 4.1.99.22). Genes: moaA (FMM06_14725, A0A552U9M3)
  GTP + AH2 + S-adenosyl-L-methionine = (8S)-3',8-cyclo-7,8-dihydroguanosine 5'-triphosphate + 5'-deoxyadenosine + L-methionine + A + H(+) [RHEA:49576]
Member: cyclic pyranopterin monophosphate synthase (EC 4.6.1.17). Genes: moaC (FMM06_11430, A0A552U7W9)
  (8S)-3',8-cyclo-7,8-dihydroguanosine 5'-triphosphate = cyclic pyranopterin phosphate + diphosphate [RHEA:49580]
Other members. Genes: moaB (FMM06_06850, A0A552UI24)
